A KEGG organism pathway
Organism: Actinomadura graeca (Prokaryotes > Bacteria > Actinomycetota > Actinomadura)
Derived from the reference map by orthology, which does not show that the pathway is active here.
Only part of this genome's gene assignments is listed here.

Reactions:
  NDP-D-mannose <=> NDP-4-oxo-6-deoxy-D-mannose (R11430). Catalysed by NDP-hexose 4,6-dehydratase: AGRA3207_007112.

The pathway described above: Biosynthesis of enediyne antibiotics - Actinomadura graeca
KEGG pathway agra01059
Class: Metabolism > Metabolism of terpenoids and polyketides

Enediyne natural products are potent antitumor antibiotics produced by a variety of Actinomycetes. Enediyne has a unique structure consisting of three building blocks: aromatic, sugar and enediyne core. The enediyne core contains two acetylenic groups conjugated to a double bond in a 9- or 10-membered ring, and it is synthesized by an iterative type I polyketide synthase and other tailoring proteins. The 10-membered enediyne such as calicheamicin also contains an allylic trisulfide group, which acts as a trigger for diradical formation. This diagram shows the biosynthesis of C-1027, maduropeptin, neocarzinostatin, kedarcidin and calicheamicin. Some aromatic moieties are synthesized via iterative type I polyketide synthases, and others are derived from chorismate and aromatic amino acids such as tyrosine and azatyrosine. Finally, the aromatic and sugar building blocks are attached to the enediyne core by acyltransferases, condensation enzymes and glucosyltransferases.
